A KEGG organism pathway
Organism: Tsukamurella sp. PLM1 (Prokaryotes > Bacteria > Actinomycetota > Tsukamurella)
Projected from a reference pathway through KEGG orthologs, so not all of it need apply to this organism.

[Reactions]
- 2-Hydroxy-2,4-pentadienoate => 4-Hydroxy-2-oxopentanoate. 2-Hydroxy-2,4-pentadienoate + H2O <=> 4-Hydroxy-2-oxopentanoate (R02601, EC 4.2.1.80). Catalysed by 2-keto-4-pentenoate hydratase: MTP03_42750, mhpD (MTP03_16090).
- 4-Hydroxy-2-oxopentanoate => Pyruvate + Acetaldehyde. Acetaldehyde + Pyruvate <=> 4-Hydroxy-2-oxopentanoate (R00750, EC 4.1.3.39). Catalysed by 4-hydroxy 2-oxovalerate aldolase: MTP03_42760.
- Acetaldehyde => Acetyl-CoA. Acetaldehyde + CoA + NAD+ <=> Acetyl-CoA + NADH + H+ (R00228, EC 1.2.1.10). Catalysed by acetaldehyde dehydrogenase: mhpF (MTP03_42780).

The pathway described above: Dioxin degradation - Tsukamurella sp. PLM1
KEGG pathway tsd00621
Class: Metabolism > Xenobiotics biodegradation and metabolism
